Pathway: Taurine and hypotaurine metabolism - Dechloromonas sp. HYN0024
KEGG pathway dey00430
Organism: Dechloromonas sp. HYN0024 (Prokaryotes > Bacteria > Betaproteobacteria > Dechloromonas)
The steps and any description are KEGG's general ones. This genome's genes are matched to them by orthology.
Class: Metabolism > Metabolism of other amino acids

Phosphate acetyltransferase-acetate kinase pathway, acetyl-CoA => acetate (module M00579, complete in this genome):
1) Acetyl-CoA <=> Acetyl phosphate. Acetyl-CoA + Orthophosphate <=> CoA + Acetyl phosphate (R00230, EC 2.3.1.8). Catalysed by phosphate acetyltransferase: HYN24_11100.
2) Acetyl phosphate <=> Acetate. ATP + Acetate <=> ADP + Acetyl phosphate (R00315, EC 2.7.2.1). Catalysed by acetate kinase: HYN24_09945, HYN24_11105.

Modules complete in this genome:
* Phosphate acetyltransferase-acetate kinase pathway, acetyl-CoA => acetate (M00579)
